Organism: Amycolatopsis vancoresmycina DSM 44592. Proteins placed by automatic annotation (unreviewed entries).

Sub-pathway: 4-amino-2-methyl-5-diphosphomethylpyrimidine from 5-amino-1-(5-phospho-D-ribosyl)imidazole
Step 2 of 3: hydroxymethylpyrimidine kinase (EC 2.7.1.49); phosphooxymethylpyrimidine kinase (EC 2.7.4.7). Genes: H480_27616 (R1HNZ1), H480_27636 (R1I449)
  4-amino-5-hydroxymethyl-2-methylpyrimidine + ATP = 4-amino-2-methyl-5-(phosphooxymethyl)pyrimidine + ADP + H(+) [RHEA:23096]
  4-amino-2-methyl-5-(phosphooxymethyl)pyrimidine + ATP = 4-amino-2-methyl-5-(diphosphooxymethyl)pyrimidine + ADP [RHEA:19893]

Sub-pathway: thiamine phosphate from 4-amino-2-methyl-5-diphosphomethylpyrimidine and 4-methyl-5-(2-phosphoethyl)-thiazole
Step 1 of 1: thiamine phosphate synthase (EC 2.5.1.3). Genes: thiE (H480_27671, R1I454)
  2-[(2R,5Z)-2-carboxy-4-methylthiazol-5(2H)-ylidene]ethyl phosphate + 4-amino-2-methyl-5-(diphosphooxymethyl)pyrimidine + 2 H(+) = thiamine phosphate + CO2 + diphosphate [RHEA:47844]
  4-methyl-5-(2-phosphooxyethyl)-thiazole + 4-amino-2-methyl-5-(diphosphooxymethyl)pyrimidine + H(+) = thiamine phosphate + diphosphate [RHEA:22328]
  2-(2-carboxy-4-methylthiazol-5-yl)ethyl phosphate + 4-amino-2-methyl-5-(diphosphooxymethyl)pyrimidine + 2 H(+) = thiamine phosphate + CO2 + diphosphate [RHEA:47848]

Sub-pathway: thiamine diphosphate from thiamine phosphate
Step 1 of 1: thiamine-phosphate kinase (EC 2.7.4.16). Genes: thiL (H480_22782, R1G428), thiL (H480_15816, R1I4X3)
  thiamine phosphate + ATP = thiamine diphosphate + ADP [RHEA:15913]

Not placed at a step:
Member: phosphomethylpyrimidine synthase (EC 4.1.99.17). Genes: thiC (H480_27611, R1I443)
  5-amino-1-(5-phospho-beta-D-ribosyl)imidazole + S-adenosyl-L-methionine = 4-amino-2-methyl-5-(phosphooxymethyl)pyrimidine + CO + 5'-deoxyadenosine + formate + L-methionine + 3 H(+) [RHEA:24840]
Member: thiazole synthase (EC 2.8.1.10). Genes: thiG (H480_27651, R1G178)
  [ThiS sulfur-carrier protein]-C-terminal-Gly-aminoethanethioate + 2-iminoacetate + 1-deoxy-D-xylulose 5-phosphate = [ThiS sulfur-carrier protein]-C-terminal Gly-Gly + 2-[(2R,5Z)-2-carboxy-4-methylthiazol-5(2H)-ylidene]ethyl phosphate + 2 H2O + H(+) [RHEA:26297]

Pathway: thiamine diphosphate biosynthesis (cofactor biosynthesis) in Amycolatopsis vancoresmycina DSM 44592.
